Gut microbiome atlas model msp_0764: Transport
Organism: unclassified Alistipes (metagenomic species pangenome msp_0764)
151 reactions.
The model file names no subsystems; reactions are grouped by the subsystem or pathway that their identifiers have in BiGG, VMH, KEGG or MetaCyc, so a group may be only a fragment of its pathway.

1. t_Cl
   Cl- [boundary] <=> Cl- [cytosol]

2. t_Sulfate
   Sulfate [boundary] <=> Sulfate [cytosol]

3. t_Cu2+
   Cu2+ [boundary] <=> Cu2+ [cytosol]

4. t_Mg
   Mg [boundary] <=> Mg [cytosol]

5. t_Ca2+
   Ca2+ [boundary] <=> Ca2+ [cytosol]

6. t_NH3
   NH3 [boundary] <=> NH3 [cytosol]

7. t_H2O
   H2O [boundary] <=> H2O [cytosol]

8. t_Biomass
   Biomass [boundary] <=> Biomass [cytosol]

9. t_Butyrate
   Butyrate [boundary] <=> Butyrate [cytosol]

10. t_D-Lactate
   D-Lactate [boundary] <=> D-Lactate [cytosol]

11. t_Formate
   Formate [boundary] <=> Formate [cytosol]

12. t_H2
   H2 [boundary] <=> H2 [cytosol]

13. t_Phosphate
   Phosphate [boundary] <=> Phosphate [cytosol]

14. t_Propionate
   Propionate [boundary] <=> Propionate [cytosol]

15. t_O2
   O2 [boundary] <=> O2 [cytosol]

16. t_D-Glucose
   D-Glucose [boundary] <=> D-Glucose [cytosol]

17. t_CO2
   CO2 [boundary] <=> CO2 [cytosol]

18. t_Acetate
   Acetate [boundary] <=> Acetate [cytosol]

19. t_Succinate
   Succinate [boundary] <=> Succinate [cytosol]

20. t_H2S
   H2S [boundary] <=> H2S [cytosol]

21. t_Fe2
   Fe2+ [boundary] <=> Fe2+ [cytosol]

22. t_fe3
   fe3 [boundary] <=> fe3 [cytosol]

23. t_Acetaldehyde
   Acetaldehyde [boundary] <=> Acetaldehyde [cytosol]

24. t_Adenosine
   Adenosine [boundary] <=> Adenosine [cytosol]

25. t_AMP
   AMP [boundary] <=> AMP [cytosol]

26. t_Amylotriose
   Amylotriose [boundary] <=> Amylotriose [cytosol]

27. t_BIOT
   BIOT [boundary] <=> BIOT [cytosol]

28. t_Choline
   Choline [boundary] <=> Choline [cytosol]

29. t_Cytidine
   Cytidine [boundary] <=> Cytidine [cytosol]

30. t_Cytosine
   Cytosine [boundary] <=> Cytosine [cytosol]

31. t_DAlanine
   D-Alanine [boundary] <=> D-Alanine [cytosol]

32. t_Deoxyadenosine
   Deoxyadenosine [boundary] <=> Deoxyadenosine [cytosol]

33. t_Deoxycytidine
   Deoxycytidine [boundary] <=> Deoxycytidine [cytosol]

34. t_Deoxyguanosine
   Deoxyguanosine [boundary] <=> Deoxyguanosine [cytosol]

35. t_Deoxyinosine
   Deoxyinosine [boundary] <=> Deoxyinosine [cytosol]

36. t_Deoxyuridine
   Deoxyuridine [boundary] <=> Deoxyuridine [cytosol]

37. t_DRibose
   D-Ribose [boundary] <=> D-Ribose [cytosol]

38. t_Glycerol
   Glycerol [boundary] <=> Glycerol [cytosol]

39. t_GSH
   GSH [boundary] <=> GSH [cytosol]

40. t_Guanine
   Guanine [boundary] <=> Guanine [cytosol]

41. t_H2S2O3
   H2S2O3 [boundary] <=> H2S2O3 [cytosol]

42. t_Heme
   Heme [boundary] <=> Heme [cytosol]

43. t_Homocysteine
   Homocysteine [boundary] <=> Homocysteine [cytosol]

44. t_HYXN
   HYXN [boundary] <=> HYXN [cytosol]

45. t_Inosine
   Inosine [boundary] <=> Inosine [cytosol]

46. t_LACT
   LACT [boundary] <=> LACT [cytosol]

47. t_LAlanine
   L-Alanine [boundary] <=> L-Alanine [cytosol]

48. t_LArabinose
   L-Arabinose [boundary] <=> L-Arabinose [cytosol]

49. t_LArginine
   L-Arginine [boundary] <=> L-Arginine [cytosol]

50. t_LAsparagine
   L-Asparagine [boundary] <=> L-Asparagine [cytosol]

51. t_LAspartate
   L-Aspartate [boundary] <=> L-Aspartate [cytosol]

52. t_LCysteine
   L-Cysteine [boundary] <=> L-Cysteine [cytosol]

53. t_LGlutamate
   L-Glutamate [boundary] <=> L-Glutamate [cytosol]

54. t_LGlutamine
   L-Glutamine [boundary] <=> L-Glutamine [cytosol]

55. t_LHistidine
   L-Histidine [boundary] <=> L-Histidine [cytosol]

56. t_LInositol
   L-Inositol [boundary] <=> L-Inositol [cytosol]

57. t_LIsoleucine
   L-Isoleucine [boundary] <=> L-Isoleucine [cytosol]

58. t_LLeucine
   L-Leucine [boundary] <=> L-Leucine [cytosol]

59. t_LLysine
   L-Lysine [boundary] <=> L-Lysine [cytosol]

60. t_LMethionine
   L-Methionine [boundary] <=> L-Methionine [cytosol]

61. t_LPhenylalanine
   L-Phenylalanine [boundary] <=> L-Phenylalanine [cytosol]

62. t_LThreonine
   L-Threonine [boundary] <=> L-Threonine [cytosol]

63. t_LTryptophan
   L-Tryptophan [boundary] <=> L-Tryptophan [cytosol]

64. t_LTyrosine
   L-Tyrosine [boundary] <=> L-Tyrosine [cytosol]

65. t_LValine
   L-Valine [boundary] <=> L-Valine [cytosol]

66. t_Maltose
   Maltose [boundary] <=> Maltose [cytosol]

67. t_Niacin
   Niacin [boundary] <=> Niacin [cytosol]

68. t_Ornithine
   Ornithine [boundary] <=> Ornithine [cytosol]

69. t_PPi
   PPi [boundary] <=> PPi [cytosol]

70. t_XAN
   XAN [boundary] <=> XAN [cytosol]

71. t_5Deoxyadenosine
   5'-Deoxyadenosine [boundary] <=> 5'-Deoxyadenosine [cytosol]

72. t_Acetoacetate
   Acetoacetate [boundary] <=> Acetoacetate [cytosol]

73. t_Calomide
   Calomide [boundary] <=> Calomide [cytosol]

74. t_Carnosine
   Carnosine [boundary] <=> Carnosine [cytosol]

75. t_Cbl
   Cbl [boundary] <=> Cbl [cytosol]

76. t_Citrate
   Citrate [boundary] <=> Citrate [cytosol]

77. t_CysGly
   Cys-Gly [boundary] <=> Cys-Gly [cytosol]

78. t_Dulcose
   Dulcose [boundary] <=> Dulcose [cytosol]

79. t_Glycine
   Glycine [boundary] <=> Glycine [cytosol]

80. t_Glycolaldehyde
   Glycolaldehyde [boundary] <=> Glycolaldehyde [cytosol]

81. t_LProline
   L-Proline [boundary] <=> L-Proline [cytosol]

82. t_Maltohexaose
   Maltohexaose [boundary] <=> Maltohexaose [cytosol]

83. t_Methanol
   Methanol [boundary] <=> Methanol [cytosol]

84. t_NAcetylDglucosamine
   N-Acetyl-D-glucosamine [boundary] <=> N-Acetyl-D-glucosamine [cytosol]

85. t_Putrescine
   Putrescine [boundary] <=> Putrescine [cytosol]

86. t_Pyridoxal
   Pyridoxal [boundary] <=> Pyridoxal [cytosol]

87. t_Riboflavin
   Riboflavin [boundary] <=> Riboflavin [cytosol]

88. t_Sorbitol
   Sorbitol [boundary] <=> Sorbitol [cytosol]

89. t_Spermidine
   Spermidine [boundary] <=> Spermidine [cytosol]

90. t_Sucrose
   Sucrose [boundary] <=> Sucrose [cytosol]

91. t_Taurine
   Taurine [boundary] <=> Taurine [cytosol]

92. t_Thiamin
   Thiamin [boundary] <=> Thiamin [cytosol]

93. t_Thyminose
   Thyminose [boundary] <=> Thyminose [cytosol]

94. t_TRHL
   TRHL [boundary] <=> TRHL [cytosol]

95. t_Uracil
   Uracil [boundary] <=> Uracil [cytosol]

96. t_Uridine
   Uridine [boundary] <=> Uridine [cytosol]

97. t_Mn2+
   Mn2+ [boundary] <=> Mn2+ [cytosol]

98. t_Fumarate
   Fumarate [boundary] <=> Fumarate [cytosol]

99. t_Oxidized glutathione
   Oxidized glutathione [boundary] <=> Oxidized glutathione [cytosol]

100. t_Adenine
   Adenine [boundary] <=> Adenine [cytosol]

101. t_Nicotinamide
   Nicotinamide [boundary] <=> Nicotinamide [cytosol]

102. t_4-Hydroxybenzoate
   4-Hydroxybenzoate [boundary] <=> 4-Hydroxybenzoate [cytosol]

103. t_Co2+
   Co2+ [boundary] <=> Co2+ [cytosol]

104. t_D-Glutamate
   D-Glutamate [boundary] <=> D-Glutamate [cytosol]

105. t_Chorismate
   Chorismate [boundary] <=> Chorismate [cytosol]

106. t_Folate
   Folate [boundary] <=> Folate [cytosol]

107. t_N-Acetyl-D-mannosamine
   N-Acetyl-D-mannosamine [boundary] <=> N-Acetyl-D-mannosamine [cytosol]

108. t_Siroheme
   Siroheme [boundary] <=> Siroheme [cytosol]

109. t_Menaquinone 7
   Menaquinone 7 [boundary] <=> Menaquinone 7 [cytosol]

110. NADH dehydrogenase (menaquinone-7 & 4 protons), EC 1.6.5.3
   NADH [cytosol] + 5 H+ [cytosol] + Menaquinone 7 [cytosol] => NAD [cytosol] + mql7 [cytosol] + 4 H+ [extracellularC]

111. NADH dehydrogenase (Menaquinone 7 & 2 protons)
   NADH [cytosol] + 3 H+ [cytosol] + Menaquinone 7 [cytosol] => NAD [cytosol] + mql7 [cytosol] + 2 H+ [extracellularC]

112. t_2-Demethylmenaquinone 8
   2-Demethylmenaquinone 8 [boundary] <=> 2-Demethylmenaquinone 8 [cytosol]

113. NADH dehydrogenase (demethylmenaquinone-8 & 3 protons) (periplasm), EC 1.6.5.3
   NADH [cytosol] + 2-Demethylmenaquinone 8 [cytosol] + H+ [extracellularC] => NAD [cytosol] + 2-Demethylmenaquinol 8 [cytosol]

114. NADH dehydrogenase (demethylmenaquinone-8 & 2.8 protons), EC 1.6.5.3
   NADH [cytosol] + 3.8 H+ [cytosol] + 2-Demethylmenaquinone 8 [cytosol] => NAD [cytosol] + 2-Demethylmenaquinol 8 [cytosol] + 2.8 H+ [extracellularC]

115. t_Menaquinone 8
   Menaquinone 8 [boundary] <=> Menaquinone 8 [cytosol]

116. NADH dehydrogenase (menaquinone-8 & 3 protons) (periplasm), EC 1.6.5.3
   NADH [cytosol] + 4 H+ [cytosol] + Menaquinone 8 [cytosol] => NAD [cytosol] + Menaquinol 8 [cytosol] + 3 H+ [extracellularC]

117. NADH dehydrogenase (menaquinone-8 & 2 protons), EC 1.6.5.3
   NADH [cytosol] + 3 H+ [cytosol] + Menaquinone 8 [cytosol] => NAD [cytosol] + Menaquinol 8 [cytosol] + 2 H+ [extracellularC]

118. t_Ubiquinone-8
   Ubiquinone-8 [boundary] <=> Ubiquinone-8 [cytosol]

119. t_2-Oxobutyrate
   2-Oxobutyrate [boundary] <=> 2-Oxobutyrate [cytosol]

120. t_3MOP
   3MOP [boundary] <=> 3MOP [cytosol]

121. t_ABEE
   ABEE [boundary] <=> ABEE [cytosol]

122. t_Neu5Ac
   Neu5Ac [boundary] <=> Neu5Ac [cytosol]

123. t_Glycerol-3-phosphate
   Glycerol-3-phosphate [boundary] <=> Glycerol-3-phosphate [cytosol]

124. t_H+
   H+ [boundary] <=> H+ [cytosol]

125. t_indol
   indol [boundary] <=> indol [cytosol]

126. t_Nicotinamide ribonucleotide
   Nicotinamide ribonucleotide [boundary] <=> Nicotinamide ribonucleotide [cytosol]

127. t_PAN
   PAN [boundary] <=> PAN [cytosol]

128. t_Pyridoxal phosphate
   Pyridoxal phosphate [boundary] <=> Pyridoxal phosphate [cytosol]

129. t_Zn2+
   Zn2+ [boundary] <=> Zn2+ [cytosol]

130. t_1,2-Diacyl-sn-glycerol dioctadecanoyl
   1,2-Diacyl-sn-glycerol dioctadecanoyl [boundary] <=> 1,2-Diacyl-sn-glycerol dioctadecanoyl [cytosol]

131. t_meso-2,6-Diaminopimelate
   meso-2,6-Diaminopimelate [boundary] <=> meso-2,6-Diaminopimelate [cytosol]

132. t_L-Serine
   L-Serine [boundary] <=> L-Serine [cytosol]

133. t_D-Fructose
   D-Fructose [boundary] <=> D-Fructose [cytosol]

134. t_D-Mannose
   D-Mannose [boundary] <=> D-Mannose [cytosol]

135. t_L-Rhamnose
   L-Rhamnose [boundary] <=> L-Rhamnose [cytosol]

136. t_beta D-Galactose
   beta D-Galactose [boundary] <=> beta D-Galactose [cytosol]

137. t_L-Fucose
   L-Fucose [boundary] <=> L-Fucose [cytosol]

138. t_Arabinan
   Arabinan [boundary] <=> Arabinan [cytosol]

139. t_Starch
   Starch [boundary] <=> Starch [cytosol]

140. t_octanoate
   octanoate [boundary] <=> octanoate [cytosol]

141. t_Melibiose
   Melibiose [boundary] <=> Melibiose [cytosol]

142. t_Amylose
   Amylose [boundary] <=> Amylose [cytosol]

143. t_Raffinose_Melitose
   Melitose [boundary] <=> Melitose [cytosol]

144. t_Isovaleric_acid
   Isovaleric acid [boundary] <=> Isovaleric acid [cytosol]

145. t_H2O2
   H2O2 [boundary] <=> H2O2 [cytosol]

146. NADH dehydrogenase (ubiquinone-8 & 3 protons) (periplasm), EC 1.6.5.3
   NADH [cytosol] + 4 H+ [cytosol] + Ubiquinone-8 [cytosol] => NAD [cytosol] + Ubiquinol-8 [cytosol] + 3 H+ [extracellularC]

147. NADH:ubiquinone oxidoreductase, EC 1.6.5.3, 1.6.99.3
   QH2 [cytosol] => Q [cytosol] + 2 H+ [extracellularC]

148. NADH dehydrogenase (ubiquinone-8 & 4 protons), EC 1.6.5.3
   NADH [cytosol] + 5 H+ [cytosol] + Ubiquinone-8 [cytosol] => NAD [cytosol] + Ubiquinol-8 [cytosol] + 4 H+ [extracellularC]

149. NADH dehydrogenase (methylmenaquinone-7 & 4 protons), EC 1.6.5.3
   NADH [cytosol] + 5 H+ [cytosol] + methylmenaquinone 7 [cytosol] => NAD [cytosol] + methymenaquinol 7 [cytosol] + 4 H+ [extracellularC]

150. NADH dehydrogenase (ubiquinone-8 & 3.5 protons), EC 1.6.5.3
   NADH [cytosol] + 4.5 H+ [cytosol] + Ubiquinone-8 [cytosol] => NAD [cytosol] + Ubiquinol-8 [cytosol] + 3.5 H+ [extracellularC]

151. t_Sulfite
   Sulfite [boundary] <=> Sulfite [cytosol]